Clusters of the STRING functional association network
Organism: Cicer arietinum

Globin, and Negative regulation of protein transport: LOC101502744, LOC101502441, LOC101492492, LOC101496733, LOC101513371, LOC101501993
Mixed, incl. Degradation of the extracellular matrix, and Serpin family: LOC101495403, LOC101514457, LOC101506534, LOC101514921, LOC101500975, LOC101511144, LOC101501743, LOC101511075, LOC101493693, LOC101508302, LOC101496398, LOC101503496, LOC101513266, LOC101512820, LOC101506628, LOC101499359, LOC101514810, LOC101514476, LOC101510794
Mixed, incl. Serpin family, and Aminopeptidase N-like , N-terminal domain: LOC101495403, LOC101514457, LOC101506534, LOC101514921, LOC101500975, LOC101493693, LOC101496398, LOC101506628, LOC101499359, LOC101514476, LOC101510794
Serpin family, and Aminopeptidase N-like , N-terminal domain: LOC101495403, LOC101514457, LOC101506534, LOC101493693, LOC101496398, LOC101514476
PeBoW complex, and Noc2p family: LOC101505150, LOC101508283, LOC101507143, LOC101497243, LOC101492340
Hemopexin-like repeats, and Domain of unknown function DUF659: LOC101507760, LOC101510272, LOC101501382, LOC101496406, LOC101512722, LOC101505722
No apical meristem-associated C-terminal domain, and Protein arginine methyltransferase NDUFAF7: LOC101507742, LOC101502137, LOC101498741, LOC113787594, LOC101493949
Mixed, incl. GTPase complex, and HAUS complex: LOC101492786, LOC101491801, LOC101494854, LOC101507870, LOC101497025, LOC101500715, LOC101495641, LOC101512710, LOC101493408, LOC101507283, LOC101489625, LOC101497747, LOC101497199, LOC101492433, LOC101512734, LOC101495136, LOC101515122, LOC101488534, LOC101498626, LOC101496978, LOC101506544, LOC101494918, LOC101514296, LOC101512020, LOC101492032, LOC101512786, LOC101508300, LOC101505955, LOC101496066, LOC101508948, LOC101488607, LOC101514549, LOC101504150, LOC101497345, LOC101488584, LOC101505827
Mixed, incl. GTPase complex, and GGL domain: LOC101492786, LOC101491801, LOC101507870, LOC101495641, LOC101507283, LOC101489625, LOC101497747, LOC101492433, LOC101495136, LOC101515122, LOC101498626, LOC101496978, LOC101506544, LOC101494918, LOC101514296, LOC101512020, LOC101492032, LOC101508300, LOC101505955, LOC101496066, LOC101508948, LOC101488607, LOC101514549, LOC101497345
GTPase complex, and Stage III sporulation protein AA, AAA+ ATPase domain: LOC101492786, LOC101507870, LOC101495641, LOC101507283, LOC101489625, LOC101495136, LOC101515122, LOC101506544, LOC101494918, LOC101514296, LOC101492032, LOC101508300, LOC101505955, LOC101496066, LOC101508948, LOC101488607
GTPase complex, and Stage III sporulation protein AA, AAA+ ATPase domain: LOC101492786, LOC101495641, LOC101489625, LOC101495136, LOC101506544, LOC101514296, LOC101492032, LOC101508300, LOC101496066, LOC101488607
GTPase complex, and Phenotypic switching: LOC101492786, LOC101489625, LOC101495136, LOC101496066, LOC101488607
Plant G-protein, alpha subunit, and GCR1-cAMP receptor: LOC101497747, LOC101492433, LOC101498626, LOC101496978, LOC101514549
HAUS complex, and Mitotic spindle microtubule: LOC101494854, LOC101497025, LOC101500715, LOC101512710, LOC101493408, LOC101497199, LOC101512734, LOC101488534, LOC101512786, LOC101504150, LOC101505827
HAUS complex, and snRNA binding: LOC101494854, LOC101512710, LOC101493408, LOC101497199, LOC101488534
FCERI mediated MAPK activation: LOC101492903, LOC101498455, LOC101506160, LOC101493601, LOC105852028, LOC105851113
Mixed, incl. INO80 complex, subunit Ies2, and Arginine and glutamate-rich 1: LOC101490633, LOC101512562, LOC101501647, LOC101502631, LOC101503520, LOC101506435, LOC101504308, LOC101489476, LOC101502415, LOC101489696, LOC101498396, LOC101502963, PRP1
Mixed, incl. INO80 complex, subunit Ies2, and Positive regulation of oxidoreductase activity: LOC101502631, LOC101504308, LOC101489476, LOC101489696, LOC101498396, PRP1
Mixed, incl. Notch signaling pathway, and Rer1 family: LOC101492464, LOC101508492, LOC101509545, LOC101488691, LOC101494784, LOC101499376, LOC101499794, LOC101493880, LOC101513317, LOC101492131, LOC101510132, LOC101491757, LOC101496315, LOC101489065, LOC101497966, LOC105852216, LOC101508934, LOC101508430
Mixed, incl. Notch signaling pathway, and Dynamin family: LOC101492464, LOC101509545, LOC101488691, LOC101499376, LOC101499794, LOC101493880, LOC101513317, LOC101489065, LOC101497966, LOC105852216, LOC101508430
Notch signaling pathway: LOC101493880, LOC101513317, LOC101497966, LOC105852216, LOC101508430
Rer1 family, and LanC-like protein, eukaryotic: LOC101492131, LOC101510132, LOC101491757, LOC101496315, LOC101508934
GTP-binding protein, orthogonal bundle domain superfamily, and NOG1, N-terminal helical domain: LOC101515036, LOC105852355, LOC101491664, LOC101490797, LOC101491564
Mixed, incl. MAPK cascade, and Calmodulin-dependent protein kinase activity: MPK1, LOC101503317, LOC101511268, LOC101510527, LOC101505073, LOC101505069, CAMKK1, LOC101492388, LOC101508722, MAPK3, MAPK4, LOC101502321, LOC101503715, LOC101514570, LOC101496525, LOC101511442, LOC101511443, CAMAPK5, LOC101498077, LOC101498753, LOC101506974, LOC101501506, LOC101503414, LOC101499803, MAPK8, LOC101492337, LOC101498193, LOC101510830, LOC101489449, LOC101507945, LOC101506344, LOC101497555, CAMKK2, CAMKK3, LOC101503660, LOC101491924, MAPK12, MAPK13, LOC101493799, LOC101502514, LOC101496054, CAMKK4, LOC101491635, CAMKK6, LOC101512803, LOC101498916, LOC101512187, MAPK16, LOC101502962, LOC101500105, LOC101497625, LOC101514482, LOC101505888, LOC101491690, LOC101515498, CDPK2, LOC101490801
Mixed, incl. MAPK cascade, and Calmodulin-dependent protein kinase activity: MPK1, LOC101503317, LOC101511268, LOC101510527, LOC101505073, LOC101505069, CAMKK1, LOC101492388, LOC101508722, MAPK3, MAPK4, LOC101502321, LOC101503715, LOC101514570, LOC101496525, LOC101511442, CAMAPK5, LOC101498077, LOC101498753, LOC101506974, LOC101501506, LOC101499803, MAPK8, LOC101492337, LOC101498193, LOC101489449, LOC101506344, CAMKK2, CAMKK3, LOC101503660, LOC101491924, MAPK12, MAPK13, LOC101493799, LOC101502514, CAMKK4, LOC101491635, CAMKK6, LOC101512803, LOC101498916, MAPK16, LOC101502962, LOC101500105, LOC101497625, LOC101514482, LOC101505888, LOC101515498, CDPK2, LOC101490801
Mixed, incl. MAPK cascade, and Protein-tyrosine phosphatase, catalytic: MPK1, LOC101503317, LOC101511268, LOC101510527, LOC101505069, CAMKK1, LOC101508722, MAPK3, MAPK4, LOC101503715, LOC101514570, LOC101496525, LOC101511442, CAMAPK5, LOC101498753, LOC101499803, MAPK8, LOC101498193, LOC101489449, LOC101506344, CAMKK2, CAMKK3, LOC101503660, MAPK12, MAPK13, LOC101493799, LOC101502514, CAMKK4, CAMKK6, LOC101512803, LOC101498916, MAPK16, LOC101502962, LOC101500105, LOC101497625, LOC101514482, CDPK2, LOC101490801
MAPK cascade, and Protein-tyrosine phosphatase, catalytic: MPK1, LOC101503317, LOC101511268, CAMKK1, MAPK3, MAPK4, LOC101503715, LOC101496525, LOC101511442, CAMAPK5, LOC101498753, LOC101499803, MAPK8, LOC101489449, LOC101506344, CAMKK2, CAMKK3, MAPK12, MAPK13, LOC101493799, LOC101502514, CAMKK4, CAMKK6, LOC101512803, LOC101498916, MAPK16, LOC101502962, LOC101500105, LOC101497625, LOC101514482, CDPK2, LOC101490801
MAPK cascade, and Protein-tyrosine phosphatase, catalytic: MPK1, LOC101503317, LOC101511268, CAMKK1, MAPK3, MAPK4, LOC101503715, LOC101496525, CAMAPK5, LOC101498753, LOC101499803, MAPK8, LOC101489449, CAMKK2, CAMKK3, MAPK12, MAPK13, LOC101502514, CAMKK4, CAMKK6, LOC101512803, LOC101498916, MAPK16, LOC101500105, LOC101497625, LOC101490801
MAPK cascade, and Protein-tyrosine phosphatase, catalytic: MPK1, LOC101503317, LOC101511268, CAMKK1, MAPK4, LOC101503715, LOC101496525, CAMAPK5, LOC101498753, MAPK8, LOC101489449, CAMKK2, CAMKK3, MAPK12, MAPK13, CAMKK4, CAMKK6, LOC101512803, LOC101498916, LOC101500105, LOC101497625
Signal transduction by L1, and Mitogen-activated protein (MAP) kinase, conserved site: MPK1, MAPK4, LOC101503715, LOC101496525, MAPK8, CAMKK2, CAMKK3, MAPK12, CAMKK4, CAMKK6, LOC101512803, LOC101498916, LOC101500105
Signal transduction by L1, and Mitogen-activated protein (MAP) kinase, conserved site: MAPK4, CAMKK3, MAPK12, CAMKK6, LOC101512803, LOC101498916
Mixed, incl. Response to herbivore, and Mitogen-activated protein (MAP) kinase, conserved site: LOC101503317, LOC101511268, CAMKK1, CAMAPK5, LOC101489449
Mixed, incl. NusB family, and rRNA (uridine-2-O-)-methyltransferase activity: LOC101515076, LOC101508464, LOC101509221, LOC101491236, LOC101508477
Mixed, incl. Calmodulin-dependent protein kinase activity, and Proline-rich receptor-like protein kinase PERK1-13-like: LOC101505073, LOC101492388, LOC101502321, LOC101501506, LOC101492337, LOC101491924, LOC101491635, LOC101505888
Mixed, incl. Receptor-like kinase WAK-like, and Proline-rich receptor-like protein kinase PERK1-13-like: LOC101507437, LOC101496895, LOC101489779, LOC101488926, LOC101501979, LOC101489912, LOC101490391, LOC101502872, LOC101494796, LOC101498612, LOC101493861, LOC101511354, LOC101509094, LOC101492002, LOC101514185, LOC101515714, LOC101490231, LOC101505952, LOC101492618, LOC101491744, LOC101501482, LOC101489079, LOC101509786, LOC101502416, LOC101511686, LOC101497672, LOC101497087, LOC101509361
Mixed, incl. Receptor-like kinase WAK-like, and Wall-associated receptor kinase, C-terminal: LOC101507437, LOC101489779, LOC101488926, LOC101501979, LOC101489912, LOC101490391, LOC101502872, LOC101494796, LOC101493861, LOC101492002, LOC101514185, LOC101490231, LOC101505952, LOC101492618, LOC101501482, LOC101489079, LOC101509786, LOC101502416, LOC101497672, LOC101497087
Mixed, incl. Receptor-like kinase WAK-like, and Receptor-like cytosolic serine/threonine-protein kinase RBK1/2/STUNTED: LOC101507437, LOC101501979, LOC101490391, LOC101502872, LOC101494796, LOC101493861, LOC101492002, LOC101490231, LOC101505952, LOC101492618, LOC101501482, LOC101489079, LOC101509786, LOC101502416
Mixed, incl. Laminin-type EGF domain, and Legume lectin, alpha chain, conserved site: LOC101507437, LOC101501979, LOC101502872, LOC101490231, LOC101505952, LOC101492618, LOC101501482, LOC101509786
Mixed, incl. Calcium-binding EGF-like domain, and Receptor-like cytosolic serine/threonine-protein kinase RBK1/2/STUNTED: LOC101494796, LOC101493861, LOC101492002, LOC101489079, LOC101502416
Mixed, incl. CaM pathway, and Serine/threonine-protein kinase-like protein CCR3/CCR4: LOC101489779, LOC101488926, LOC101489912, LOC101514185, LOC101497087
